Sulfur metabolism in Escherichia coli ERR2221250
Subsystem of AGORA2 Escherichia coli ERR2221250, a genome-scale metabolic model of Escherichia coli ERR2221250, version 2.01. It holds 7 reactions and 9 genes.

reaction | equation | compartment | EC | gene rule | PMID
SADT2: Sulfate adenyltransferase | ATP + GTP + H2O + sulfate => 5-adenylyl sulfate(2-) + GDP + phosphate + Diphosphate | cytosol | 2.7.7.4 | ERR2221250.contigs.RAST.CDS.1793 and ERR2221250.contigs.RAST.CDS.1792 | -
SULR: sulfite reductase (NADPH2) | 3 H2O + Hydrogen sulfide + 3 NADP+ <=> 5 H+ + 3 NADPH + Sulfite | cytosol | 1.8.2.2 | ERR2221250.contigs.RAST.CDS.1798 and ERR2221250.contigs.RAST.CDS.1797 | -
THSFST: Thiosulfate Sulfurtransferase | hydrogen cyanide + thiosulfate(2-) <=> H+ + Sulfite + thiocyanate | cytosol | 2.8.1.1 | ERR2221250.contigs.RAST.CDS.4828 | -
TAUDO: Taurine dioxygenase | 2-Oxoglutarate + O2 + Taurine => Aminoacetaldehyde + CO2 + H+ + Sulfite + Succinate | cytosol | 1.14.11.17 | ERR2221250.contigs.RAST.CDS.1286 | -
TFMO2: FMN-dependent monooxygenase taurine | Reduced FMN + O2 + Taurine => Aminoacetaldehyde + FMN + H2O + H+ + Sulfite | cytosol | - | ERR2221250.contigs.RAST.CDS.3690 | -
PAAMOR: AMP,sulfite:thioredoxin-disulfide oxidoreductase(adenosine-5-phosphosulfate-forming) | H2O + Phosphoadenosine phosphosulfate + Reduced thioredoxin => AMP + 2 H+ + phosphate + Sulfite + Oxidized thioredoxin | cytosol | 1.8.4.10 | unknown gene and ERR2221250.contigs.RAST.CDS.1796 | -
TRDRr: Thioredoxin reductase (EC 1.8.1.9) | H+ + NADPH + Oxidized thioredoxin <=> NADP+ + Reduced thioredoxin | cytosol | 1.8.1.9 | ERR2221250.contigs.RAST.CDS.3737 | -

Genes: ERR2221250.contigs.RAST.CDS.1796, ERR2221250.contigs.RAST.CDS.1793, ERR2221250.contigs.RAST.CDS.1792, ERR2221250.contigs.RAST.CDS.1798, ERR2221250.contigs.RAST.CDS.1797, ERR2221250.contigs.RAST.CDS.1286, ERR2221250.contigs.RAST.CDS.3690, ERR2221250.contigs.RAST.CDS.4828, ERR2221250.contigs.RAST.CDS.3737